MapMan bin: Photosynthesis > photophosphorylation > chlororespiration > NADH dehydrogenase-like (NDH) complex > subcomplex A > component NdhL
Species: Salvia bowleyana
Database: MapMan bin assignment (PLAZA 5.0)
Identifier: 1.1.8.1.2.5
Parent bin: Photosynthesis > photophosphorylation > chlororespiration > NADH dehydrogenase-like (NDH) complex > subcomplex A

Genes assigned to this bin (1):
- SalBow8G0293
